A KEGG organism pathway
Organism: Pseudomonas rhizophila (Prokaryotes > Bacteria > other Gammaproteobacteria > Pseudomonas)
Genes are placed on KEGG's reference pathway by orthology. The organism may not use every step.

## Genes
CRX69_09070: D-alanine--D-alanine ligase [K01921; EC 6.3.2.4]
alr (CRX69_00285): alanine racemase [K01775; EC 5.1.1.1]
CRX69_09040: UDP-N-acetylmuramoyl-tripeptide--D-alanyl-D-alanine ligase [K01929; EC 6.3.2.10]
CRX69_09045: phospho-N-acetylmuramoyl-pentapeptide-transferase [K01000; EC 2.7.8.13]
murG (CRX69_09060): undecaprenyldiphospho-muramoylpentapeptide beta-N-acetylglucosaminyltransferase [K02563; EC 2.4.1.227]

The pathway described above: Vancomycin resistance - Pseudomonas rhizophila
KEGG pathway prhz01502
Class: Human Diseases > Drug resistance: antimicrobial
